Sphingolipid metabolism - Actinobacillus pleuropneumoniae L20 (serotype 5b)
KEGG pathway apl00600
Organism: Actinobacillus pleuropneumoniae L20 (serotype 5b) (Prokaryotes > Bacteria > other Gammaproteobacteria > Actinobacillus)
The steps and any description are KEGG's general ones. This genome's genes are matched to them by orthology.
Class: Metabolism > Lipid metabolism

[Reactions]
* Lactosylceramide => Glucosylceramide. Lactosylceramide + H2O <=> Glucosylceramide + D-Galactose (R03355, EC 3.2.1.23). Catalysed by beta-galactosidase: lacZ (APL_0997).
* Gangliotriaosylceramide-II3 sulfate => Lactosylceramide sulfate. Gangliotriaosylceramide-II3 sulfate + H2O <=> Lactosylceramide sulfate + N-Acetyl-D-galactosamine (R12963, EC 3.2.1.52). Catalysed by hexosaminidase: APL_1096.
* Globoside => alpha-D-Galactosyl-(1->4)-beta-D-galactosyl-(1->4)-beta-D-glucosyl-(1<->1)-ceramide. alpha-D-Galactosyl-(1->4)-beta-D-galactosyl-(1->4)-beta-D-glucosyl-(1<->1)-ceramide + N-Acetyl-D-galactosamine <=> Globoside + H2O (R04184, EC 3.2.1.52). Catalysed by hexosaminidase: APL_1096.
* N-Acetyl-D-galactosaminyl-(N-acetylneuraminyl)-D-galactosyl-D-glucosylceramide => GM3. N-Acetyl-D-galactosaminyl-(N-acetylneuraminyl)-D-galactosyl-D-glucosylceramide + H2O <=> GM3 + N-Acetyl-D-galactosamine (R04586, EC 3.2.1.52). Catalysed by hexosaminidase: APL_1096.
* GA2 => Lactosylceramide. GA2 + H2O <=> Lactosylceramide + N-Acetyl-D-galactosamine (R03492, EC 3.2.1.52). Catalysed by hexosaminidase: APL_1096.
